One subsystem of EMBL GEMs Marinilactibacillus piezotolerans Marseille P2378, a genome-scale metabolic model of Marinilactibacillus piezotolerans Marseille P2378: 101 reactions and 34 genes.
The model file names no subsystems; reactions are grouped by the subsystem or pathway that their identifiers have in BiGG, VMH, KEGG or MetaCyc, so a group may be only a fragment of its pathway.

- Acetoacetyl-ACP + H+ + NADPH <-> (3R)-3-Hydroxyacyl-[acyl-carrier protein] + NADP+ in the cytosol. 3-oxoacyl-[acyl-carrier-protein] reductase (n-C4:0) (EC 1.1.1.100), encoded by WP_080145554.1 or WP_080146339.1 or WP_080146402.1 or WP_080146662.1 or WP_080147212.1.
- (3R)-3-Hydroxyacyl-[acyl-carrier protein] -> But-2-enoyl-[acyl-carrier protein] + H2O in the cytosol. 3-hydroxyacyl-[acyl-carrier-protein] dehydratase (n-C4:0) (EC 4.2.1.58), encoded by WP_080146342.1.
- But-2-enoyl-[acyl-carrier protein] + H+ + NADH -> Butyryl-ACP (n-C4:0ACP) + NAD+ in the cytosol. Enoyl-[acyl-carrier-protein] reductase (NADH) (n-C4:0) (EC 2.3.1.-), encoded by WP_080146337.1.
- Butyryl-ACP (n-C4:0ACP) + H+ + Malonyl-[acyl-carrier protein] -> 3-Oxohexanoyl-[acyl-carrier protein] + Acyl carrier protein + CO2 in the cytosol. 3-oxoacyl-[acyl-carrier-protein] synthase (n-C6:0) (EC 2.3.1.86), encoded by WP_080146335.1 or WP_080146340.1.
- 3-Oxohexanoyl-[acyl-carrier protein] + H+ + NADPH <-> (R)-3-Hydroxyhexanoyl-[acyl-carrier protein] + NADP+ in the cytosol. 3-oxoacyl-[acyl-carrier-protein] reductase (n-C6:0) (EC 2.3.1.86), encoded by WP_080145554.1 or WP_080146339.1 or WP_080146402.1 or WP_080146662.1 or WP_080147212.1.
- (R)-3-Hydroxyhexanoyl-[acyl-carrier protein] -> H2O + Trans-Hex-2-enoyl-[acyl-carrier protein] in the cytosol. 3-hydroxyacyl-[acyl-carrier-protein] dehydratase (n-C6:0) (EC 4.2.1.59), encoded by WP_080146342.1.
- H+ + NADH + Trans-Hex-2-enoyl-[acyl-carrier protein] -> Hexanoyl-ACP (n-C6:0ACP) + NAD+ in the cytosol. Enoyl-[acyl-carrier-protein] reductase (NADH) (n-C6:0) (EC 2.3.1.-), encoded by WP_080146337.1.
- H+ + Hexanoyl-ACP (n-C6:0ACP) + Malonyl-[acyl-carrier protein] -> 3-Oxooctanoyl-[acyl-carrier protein] + Acyl carrier protein + CO2 in the cytosol. 3-oxoacyl-[acyl-carrier-protein] synthase (n-C8:0) (EC 2.3.1.86), encoded by WP_080146335.1 or WP_080146340.1.
- 3-Oxooctanoyl-[acyl-carrier protein] + H+ + NADPH <-> (R)-3-Hydroxyoctanoyl-[acyl-carrier protein] + NADP+ in the cytosol. 3-oxoacyl-[acyl-carrier-protein] reductase (n-C8:0) (EC 2.3.1.86), encoded by WP_080145554.1 or WP_080146339.1 or WP_080146402.1 or WP_080146662.1 or WP_080147212.1.
- (R)-3-Hydroxyoctanoyl-[acyl-carrier protein] -> H2O + Trans-Oct-2-enoyl-[acyl-carrier protein] in the cytosol. 3-hydroxyacyl-[acyl-carrier-protein] dehydratase (n-C8:0) (EC 4.2.1.59), encoded by WP_080146342.1.
- H+ + NADH + Trans-Oct-2-enoyl-[acyl-carrier protein] -> NAD+ + Octanoyl-ACP (n-C8:0ACP) in the cytosol. Enoyl-[acyl-carrier-protein] reductase (NADH) (n-C8:0) (EC 2.3.1.-), encoded by WP_080146337.1.
- H+ + Malonyl-[acyl-carrier protein] + Octanoyl-ACP (n-C8:0ACP) -> 3-Oxodecanoyl-[acyl-carrier protein] + Acyl carrier protein + CO2 in the cytosol. 3-oxoacyl-[acyl-carrier-protein] synthase (n-C10:0) (EC 2.3.1.86), encoded by WP_080146335.1 or WP_080146340.1.
- 3-Oxodecanoyl-[acyl-carrier protein] + H+ + NADPH <-> (R)-3-Hydroxydecanoyl-[acyl-carrier protein] + NADP+ in the cytosol. 3-oxoacyl-[acyl-carrier-protein] reductase (n-C10:0) (EC 2.3.1.86), encoded by WP_080145554.1 or WP_080146339.1 or WP_080146402.1 or WP_080146662.1 or WP_080147212.1.
- (R)-3-Hydroxydecanoyl-[acyl-carrier protein] -> H2O + Trans-Dec-2-enoyl-[acyl-carrier protein] in the cytosol. 3-hydroxyacyl-[acyl-carrier-protein] dehydratase (n-C10:0) (EC 4.2.1.59), encoded by WP_080146342.1.
- H+ + NADH + Trans-Dec-2-enoyl-[acyl-carrier protein] -> Decanoyl-ACP (n-C10:0ACP) + NAD+ in the cytosol. Enoyl-[acyl-carrier-protein] reductase (NADH) (n-C10:0) (EC 2.3.1.-), encoded by WP_080146337.1.
- Decanoyl-ACP (n-C10:0ACP) + H+ + Malonyl-[acyl-carrier protein] -> 3-Oxododecanoyl-[acyl-carrier protein] + Acyl carrier protein + CO2 in the cytosol. 3-oxoacyl-[acyl-carrier-protein] synthase (n-C12:0) (EC 2.3.1.86), encoded by WP_080146335.1 or WP_080146340.1.
- 3-Oxododecanoyl-[acyl-carrier protein] + H+ + NADPH <-> (R)-3-Hydroxydodecanoyl-[acyl-carrier protein] + NADP+ in the cytosol. 3-oxoacyl-[acyl-carrier-protein] reductase (n-C12:0) (EC 2.3.1.86), encoded by WP_080145554.1 or WP_080146339.1 or WP_080146402.1 or WP_080146662.1 or WP_080147212.1.
- (R)-3-Hydroxydodecanoyl-[acyl-carrier protein] -> H2O + Trans-Dodec-2-enoyl-[acyl-carrier protein] in the cytosol. 3-hydroxyacyl-[acyl-carrier-protein] dehydratase (n-C12:0) (EC 4.2.1.59), encoded by WP_080146342.1.
- H+ + NADH + Trans-Dodec-2-enoyl-[acyl-carrier protein] -> Dodecanoyl-ACP (n-C12:0ACP) + NAD+ in the cytosol. Enoyl-[acyl-carrier-protein] reductase (NADH) (n-C12:0) (EC 2.3.1.-), encoded by WP_080146337.1.
- Dodecanoyl-ACP (n-C12:0ACP) + H+ + Malonyl-[acyl-carrier protein] -> 3-Oxotetradecanoyl-[acyl-carrier protein] + Acyl carrier protein + CO2 in the cytosol. 3-oxoacyl-[acyl-carrier-protein] synthase (n-C14:0) (EC 2.3.1.86), encoded by WP_080146335.1 or WP_080146340.1.
- 3-Oxotetradecanoyl-[acyl-carrier protein] + H+ + NADPH <-> (R)-3-Hydroxytetradecanoyl-[acyl-carrier protein] + NADP+ in the cytosol. 3-oxoacyl-[acyl-carrier-protein] reductase (n-C14:0) (EC 2.3.1.86), encoded by WP_080145554.1 or WP_080146339.1 or WP_080146402.1 or WP_080146662.1 or WP_080147212.1.
- (R)-3-Hydroxytetradecanoyl-[acyl-carrier protein] -> H2O + Trans-Tetradec-2-enoyl-[acyl-carrier protein] in the cytosol. 3-hydroxyacyl-[acyl-carrier-protein] dehydratase (n-C14:0) (EC 4.2.1.59), encoded by WP_080146342.1.
- H+ + NADH + Trans-Tetradec-2-enoyl-[acyl-carrier protein] -> Myristoyl-ACP (n-C14:0ACP) + NAD+ in the cytosol. Enoyl-[acyl-carrier-protein] reductase (NADH) (n-C14:0) (EC 2.3.1.-), encoded by WP_080146337.1.
- H+ + Malonyl-[acyl-carrier protein] + Myristoyl-ACP (n-C14:0ACP) -> 3-Oxohexadecanoyl-[acyl-carrier protein] + Acyl carrier protein + CO2 in the cytosol. 3-oxoacyl-[acyl-carrier-protein] synthase (n-C16:0) (EC 2.3.1.86), encoded by WP_080146335.1 or WP_080146340.1.
- 3-Oxohexadecanoyl-[acyl-carrier protein] + H+ + NADPH <-> R-3-hydroxypalmitoyl-[acyl-carrier protein] + NADP+ in the cytosol. 3-oxoacyl-[acyl-carrier-protein] reductase (n-C16:0) (EC 2.3.1.86), encoded by WP_080145554.1 or WP_080146339.1 or WP_080146402.1 or WP_080146662.1 or WP_080147212.1.
- R-3-hydroxypalmitoyl-[acyl-carrier protein] -> H2O + Trans-Hexadec-2-enoyl-[acyl-carrier protein] in the cytosol. 3-hydroxyacyl-[acyl-carrier-protein] dehydratase (n-C16:0) (EC 4.2.1.59), encoded by WP_080146342.1.
- H+ + NADH + Trans-Hexadec-2-enoyl-[acyl-carrier protein] -> NAD+ + Palmitoyl-ACP (n-C16:0ACP) in the cytosol. Enoyl-[acyl-carrier-protein] reductase (NADH) (n-C16:0) (EC 1.3.1.9), encoded by WP_080146337.1.
- H+ + Malonyl-[acyl-carrier protein] + Palmitoyl-ACP (n-C16:0ACP) -> 3-Oxooctadecanoyl-[acyl-carrier protein] + Acyl carrier protein + CO2 in the cytosol. 3-oxoacyl-[acyl-carrier-protein] synthase (n-C18:0) (EC 2.3.1.41), encoded by WP_080146335.1 or WP_080146340.1.
- 3-Oxooctadecanoyl-[acyl-carrier protein] + H+ + NADPH <-> (R)-3-Hydroxyoctadecanoyl-[acyl-carrier protein] + NADP+ in the cytosol. 3-oxoacyl-[acyl-carrier-protein] reductase (n-C18:0) (EC 1.1.1.100), encoded by WP_080145554.1 or WP_080146339.1 or WP_080146402.1 or WP_080146662.1 or WP_080147212.1.
- (R)-3-Hydroxyoctadecanoyl-[acyl-carrier protein] -> H2O + Trans-octadec-2-enoyl-[acyl-carrier protein] in the cytosol. 3-hydroxyacyl-[acyl-carrier-protein] dehydratase (n-C18:0) (EC 4.2.1.61), encoded by WP_080146342.1.
- H+ + NADH + Trans-octadec-2-enoyl-[acyl-carrier protein] -> NAD+ + Octadecanoyl-ACP (n-C18:0ACP) in the cytosol. Enoyl-[acyl-carrier-protein] reductase (NADH) (n-C18:0) (EC 1.3.1.9), encoded by WP_080146337.1.
- Acyl carrier protein + ATP + Tetradecanoate (n-C14:0) -> AMP + Myristoyl-ACP (n-C14:0ACP) + Diphosphate in the cytosol. Acyl-[acyl-carrier-protein] synthetase (n-C14:0) (EC 6.2.1.20), no gene assigned.
- Acyl carrier protein + ATP + Tetradecenoate (n-C14:1) -> AMP + Diphosphate + Cis-tetradec-7-enoyl-[acyl-carrier protein] (n-C14:1) in the cytosol. Acyl-[acyl-carrier-protein] synthetase  (n-C14:1) (EC 6.2.1.20), no gene assigned.
- H+ + Malonyl-[acyl-carrier protein] + Cis-tetradec-7-enoyl-[acyl-carrier protein] (n-C14:1) -> 3-oxo-cis-palm-9-eoyl-[acyl-carrier protein] + Acyl carrier protein + CO2 in the cytosol. 3-oxoacyl-[acyl-carrier-protein] synthase (n-C16:1) (EC 2.3.1.41), encoded by WP_080146335.1 or WP_080146340.1.
- 3-oxo-cis-palm-9-eoyl-[acyl-carrier protein] + H+ + NADPH -> (R)-3-hydroxy-cis-palm-9-eoyl-[acyl-carrier protein] + NADP+ in the cytosol. 3-oxoacyl-[acyl-carrier-protein] reductase (n-C16:1) (EC 1.1.1.100), encoded by WP_080145554.1 or WP_080146339.1 or WP_080146402.1 or WP_080146662.1 or WP_080147212.1.
- (R)-3-hydroxy-cis-palm-9-eoyl-[acyl-carrier protein] -> H2O + Trans-3-cis-9-palmitoleoyl-[acyl-carrier protein] in the cytosol. 3-hydroxyacyl-[acyl-carrier-protein] dehydratase (n-C16:1) (EC 4.2.1.61), encoded by WP_080146342.1.
- H+ + NADH + Trans-3-cis-9-palmitoleoyl-[acyl-carrier protein] -> Cis-hexadec-9-enoyl-[acyl-carrier protein] (n-C16:1) + NAD+ in the cytosol. Enoyl-[acyl-carrier-protein] reductase (NADH) (n-C16:1) (EC 1.3.1.9), encoded by WP_080146337.1.
- H+ + Cis-hexadec-9-enoyl-[acyl-carrier protein] (n-C16:1) + Malonyl-[acyl-carrier protein] -> 3-oxo-cis-vacc-11-enoyl-[acyl-carrier protein] + Acyl carrier protein + CO2 in the cytosol. 3-oxoacyl-[acyl-carrier-protein] synthase (n-C18:1) (EC 2.3.1.179), encoded by WP_080146335.1 or WP_080146340.1.
- 3-oxo-cis-vacc-11-enoyl-[acyl-carrier protein] + H+ + NADPH -> (R)-3-hydroxy-cis-vacc-11-enoyl-[acyl-carrier protein] + NADP+ in the cytosol. 3-oxoacyl-[acyl-carrier-protein] reductase (n-C18:1) (EC 1.1.1.100), encoded by WP_080145554.1 or WP_080146339.1 or WP_080146402.1 or WP_080146662.1 or WP_080147212.1.
- (R)-3-hydroxy-cis-vacc-11-enoyl-[acyl-carrier protein] -> H2O + Trans-3-cis-11-vacceoyl-[acyl-carrier protein] in the cytosol. 3-hydroxyacyl-[acyl-carrier-protein] dehydratase (n-C18:1) (EC 4.2.1.61), encoded by WP_080146342.1.
- H+ + NADH + Trans-3-cis-11-vacceoyl-[acyl-carrier protein] -> NAD+ + Cis-octadec-11-enoyl-[acyl-carrier protein] (n-C18:1) in the cytosol. Enoyl-[acyl-carrier-protein] reductase (NADH) (n-C18:1) (EC 1.3.1.9), encoded by WP_080146337.1.
- Acyl carrier protein + ATP + Hexadecanoate (n-C16:0) -> AMP + Palmitoyl-ACP (n-C16:0ACP) + Diphosphate in the cytosol. Acyl-[acyl-carrier-protein] synthetase  (n-C16:0) (EC 6.2.1.20), no gene assigned.
- Acyl carrier protein + ATP + Hexadecenoate (n-C16:1) -> AMP + Cis-hexadec-9-enoyl-[acyl-carrier protein] (n-C16:1) + Diphosphate in the cytosol. Acyl-[acyl-carrier-protein] synthetase  (n-C16:1), no gene assigned.
- Acyl carrier protein + ATP + Octadecenoate (n-C18:1) -> AMP + Cis-octadec-11-enoyl-[acyl-carrier protein] (n-C18:1) + Diphosphate in the cytosol. Acyl-[acyl-carrier-protein] synthetase  (n-C18:1), no gene assigned.
- Acyl carrier protein + ATP + Octadecanoate (n-C18:0) -> AMP + Octadecanoyl-ACP (n-C18:0ACP) + Diphosphate in the cytosol. Acyl-[acyl-carrier-protein] synthetase  (n-C18:0) (EC 6.2.1.20), no gene assigned.
- Acyl carrier protein + ATP + Dodecanoate (n-C12:0) -> AMP + Dodecanoyl-ACP (n-C12:0ACP) + Diphosphate in the cytosol. Acyl-[acyl-carrier-protein] synthetase  (n-C12:0) (EC 6.2.1.), no gene assigned.
- Trans-Dec-2-enoyl-[acyl-carrier protein] <-> Cis-dec-3-enoyl-[acyl-carrier protein] (n-C10:1) in the cytosol. Trans-2-decenoyl-ACP isomerase, no gene assigned.
- Cis-dec-3-enoyl-[acyl-carrier protein] (n-C10:1) + H+ + Malonyl-[acyl-carrier protein] -> 3-oxo-cis-dodec-5-enoyl-[acyl-carrier protein] + Acyl carrier protein + CO2 in the cytosol. 3-oxoacyl-[acyl-carrier-protein] synthase (n-C12:1) (EC 2.3.1.41), encoded by WP_080146335.1 or WP_080146340.1.
- 3-oxo-cis-dodec-5-enoyl-[acyl-carrier protein] + H+ + NADPH -> (R)-3-hydroxy-cis-dodec-5-enoyl-[acyl-carrier protein] + NADP+ in the cytosol. 3-oxoacyl-[acyl-carrier-protein] reductase (n-C12:1) (EC 1.1.1.100), encoded by WP_080145554.1 or WP_080146339.1 or WP_080146402.1 or WP_080146662.1 or WP_080147212.1.
- (R)-3-hydroxy-cis-dodec-5-enoyl-[acyl-carrier protein] -> H2O + Trans-3-cis-5-dodecenoyl-[acyl-carrier protein] in the cytosol. 3-hydroxyacyl-[acyl-carrier-protein] dehydratase (n-C12:1) (EC 4.2.1.61), encoded by WP_080146342.1.
- H+ + NADH + Trans-3-cis-5-dodecenoyl-[acyl-carrier protein] -> Cis-dodec-5-enoyl-[acyl-carrier protein] (n-C12:1) + NAD+ in the cytosol. Enoyl-[acyl-carrier-protein] reductase (NADH) (n-C12:1) (EC 1.3.1.9), encoded by WP_080146337.1.
- Cis-dodec-5-enoyl-[acyl-carrier protein] (n-C12:1) + H+ + Malonyl-[acyl-carrier protein] -> 3-oxo-cis-myristol-7-eoyl-[acyl-carrier protein] + Acyl carrier protein + CO2 in the cytosol. 3-oxoacyl-[acyl-carrier-protein] synthase (n-C14:1) (EC 2.3.1.41), encoded by WP_080146335.1 or WP_080146340.1.
- 3-oxo-cis-myristol-7-eoyl-[acyl-carrier protein] + H+ + NADPH -> (R)-3-hydroxy-cis-myristol-7-eoyl-[acyl-carrier protein] + NADP+ in the cytosol. 3-oxoacyl-[acyl-carrier-protein] reductase (n-C14:1) (EC 1.1.1.100), encoded by WP_080145554.1 or WP_080146339.1 or WP_080146402.1 or WP_080146662.1 or WP_080147212.1.
- (R)-3-hydroxy-cis-myristol-7-eoyl-[acyl-carrier protein] -> H2O + Trans-3-cis-7-myristoleoyl-[acyl-carrier protein] in the cytosol. 3-hydroxyacyl-[acyl-carrier-protein] dehydratase (n-C14:1) (EC 4.2.1.61), encoded by WP_080146342.1.
- H+ + NADH + Trans-3-cis-7-myristoleoyl-[acyl-carrier protein] -> NAD+ + Cis-tetradec-7-enoyl-[acyl-carrier protein] (n-C14:1) in the cytosol. Enoyl-[acyl-carrier-protein] reductase (NADH) (n-C14:1) (EC 1.3.1.9), encoded by WP_080146337.1.
- H2O + Octanoyl-ACP (n-C8:0ACP) -> Acyl carrier protein + H+ + Octanoate (n-C8:0) in the cytosol. Fatty-acyl-ACP hydrolase (EC 3.1.2.21), no gene assigned.
- 2 D-Alanine + ATP <-> ADP + D-Alanyl-D-alanine + H+ + Phosphate in the cytosol. D-alanine-D-alanine ligase (reversible) (EC 6.3.2.4), encoded by WP_080145724.1 or WP_080146049.1.
- D-Alanyl-D-alanine + ATP + UDP-N-acetylmuramoyl-L-alanyl-D-gamma-glutamyl-meso-2,6-diaminopimelate -> ADP + H+ + Phosphate + UDP-N-acetylmuramoyl-L-alanyl-D-glutamyl-meso-2,6-diaminopimeloyl-D-alanyl-D-alanine in the cytosol. UDP-N-acetylmuramoyl-L-alanyl-D-glutamyl-meso-2,6-diaminopimeloyl-D-alanyl-D-alanine synthetase (EC 6.3.2.10), encoded by WP_080145723.1.
- Undecaprenyl phosphate + UDP-N-acetylmuramoyl-L-alanyl-D-glutamyl-meso-2,6-diaminopimeloyl-D-alanyl-D-alanine -> Undecaprenyl-diphospho-N-acetylmuramoyl-L-alanyl-D-glutamyl-meso-2,6-diaminopimeloyl-D-alanyl-D-alanine + UMP in the cytosol. Phospho-N-acetylmuramoyl-pentapeptide-transferase (meso-2,6-diaminopimelate) (EC 2.7.8.13), encoded by WP_080146173.1.
- UDP-N-acetyl-D-glucosamine + Undecaprenyl-diphospho-N-acetylmuramoyl-L-alanyl-D-glutamyl-meso-2,6-diaminopimeloyl-D-alanyl-D-alanine -> H+ + Undecaprenyl-diphospho-N-acetylmuramoyl-(N-acetylglucosamine)-L-ala-D-glu-meso-2,6-diaminopimeloyl-D-ala-D-ala + UDP in the cytosol. UDP-N-acetylglucosamine-N-acetylmuramyl-(pentapeptide)pyrophosphoryl-undecaprenol N-acetylglucosamine transferase (EC 2.4.1.227), encoded by WP_080146175.1.
- Ethanolamine -> Acetaldehyde + Ammonium in the cytosol. Ethanolamine ammonia-lyase (EC 4.3.1.7), no gene assigned.
- H2O + Stearoyl-CoA (n-C18:0CoA) -> CoA + H+ + Octadecanoate (n-C18:0) in the cytosol. Fatty-acid-CoA thioesterase (octadecanoate) (EC 3.1.2.2), no gene assigned.
- ATP [cytosol] + CoA [cytosol] + H+ [periplasm] + Tetradecenoate (n-C14:1) [periplasm] -> AMP [cytosol] + H+ [cytosol] + Diphosphate [cytosol] + Tetradecenoyl-CoA (n-C14:1CoA) [cytosol]. Fatty-acid-CoA ligase (tetradecenoate transport via vectoral Co-A coupling), no gene assigned.
- H2O + Tetradecenoyl-CoA (n-C14:1CoA) -> CoA + H+ + Tetradecenoate (n-C14:1) in the cytosol. Fatty-acid-CoA thioesterase (tetradecenoate), no gene assigned.
- ATP [cytosol] + CoA [cytosol] + H+ [periplasm] + Hexadecenoate (n-C16:1) [periplasm] -> AMP [cytosol] + H+ [cytosol] + Hexadecenoyl-CoA (n-C16:1CoA) [cytosol] + Diphosphate [cytosol]. Fatty-acid-CoA ligase (hexadecenoate transport via vectoral Co-A coupling), no gene assigned.
- H2O + Hexadecenoyl-CoA (n-C16:1CoA) -> CoA + H+ + Hexadecenoate (n-C16:1) in the cytosol. Fatty-acid-CoA thioesterase (hexadecenoate), no gene assigned.
- ATP [cytosol] + CoA [cytosol] + H+ [periplasm] + Octadecenoate (n-C18:1) [periplasm] -> AMP [cytosol] + H+ [cytosol] + Octadecenoyl-CoA (n-C18:1CoA) [cytosol] + Diphosphate [cytosol]. Fatty-acid-CoA ligase (octadecenoate transport via vectoral Co-A coupling), no gene assigned.
- Acetyl-CoA + D-Glucosamine 1-phosphate -> N-Acetyl-D-glucosamine 1-phosphate + CoA + H+ in the cytosol. Glucosamine-1-phosphate N-acetyltransferase (EC 2.3.1.157), encoded by WP_080147123.1.
- N-Acetyl-D-glucosamine 1-phosphate + H+ + UTP -> Diphosphate + UDP-N-acetyl-D-glucosamine in the cytosol. UDP-N-acetylglucosamine diphosphorylase (EC 2.7.7.23), encoded by WP_080147123.1.
- Phosphoenolpyruvate + UDP-N-acetyl-D-glucosamine -> Phosphate + UDP-N-acetyl-3-O-(1-carboxyvinyl)-D-glucosamine in the cytosol. UDP-N-acetylglucosamine 1-carboxyvinyltransferase (EC 2.5.1.7), encoded by WP_080145440.1 or WP_080146066.1.
- H+ + NADPH + UDP-N-acetyl-3-O-(1-carboxyvinyl)-D-glucosamine -> NADP+ + UDP-N-acetylmuramate in the cytosol. UDP-N-acetylenolpyruvoylglucosamine reductase (EC 1.3.1.98), encoded by WP_080145615.1.
- L-Alanine + ATP + UDP-N-acetylmuramate -> ADP + H+ + Phosphate + UDP-N-acetylmuramoyl-L-alanine in the cytosol. UDP-N-acetylmuramoyl-L-alanine synthetase (EC 6.3.2.8), encoded by WP_080146127.1.
- ATP + D-Glutamate + UDP-N-acetylmuramoyl-L-alanine -> ADP + H+ + Phosphate + UDP-N-acetylmuramoyl-L-alanyl-D-glutamate in the cytosol. UDP-N-acetylmuramoyl-L-alanyl-D-glutamate synthetase (EC 6.3.2.9), encoded by WP_080146174.1.
- Meso-2,6-Diaminoheptanedioate + ATP + UDP-N-acetylmuramoyl-L-alanyl-D-glutamate -> ADP + H+ + Phosphate + UDP-N-acetylmuramoyl-L-alanyl-D-gamma-glutamyl-meso-2,6-diaminopimelate in the cytosol. UDP-N-acetylmuramoyl-L-alanyl-D-glutamyl-meso-2,6-diaminopimelate synthetase (EC 6.3.2.13), encoded by WP_080146050.1 or WP_080147277.1.
- CTP + D-Glucose 1-phosphate + H+ <-> Diphosphate + CDP-glucose in the cytosol. Alpha-D-glucose cytidylyltransferase (EC 2.7.7.33), no gene assigned.
- CDP-glucose -> H2O + CDP-4-dehydro-6-deoxy-D-glucose in the cytosol. CDP glucose 4 6 dehydratase (EC 4.2.1.45), no gene assigned.
- H+ + NADH + CDP-4-dehydro-6-deoxy-D-glucose -> H2O + NAD+ + CDP-4-dehydro-3-6-dideoxy-D-glucose in the cytosol. CDP 4 dehydro 6 deoxyglucose reductase, no gene assigned.
- H+ + NADH + CDP-4-dehydro-3-6-dideoxy-D-glucose -> NAD+ + CDP-abequose in the cytosol. CDP abequose synthase, no gene assigned.
- CDP-abequose + Undecaprenyl diphosphate galactose-rhamnose-mannose -> CDP + H+ + Undecaprenyl diphosphate galactose-rhamnose-mannose-abequose in the cytosol. Abequosyl transferase, no gene assigned.
- Acetyl-CoA + Undecaprenyl diphosphate galactose-rhamnose-mannose-abequose -> CoA + Undecaprenyl diphosphate galactose-rhamnose-mannose-abequose-acetyl in the cytosol. O-antigen Acetyl-Transferase, no gene assigned.
- DTTP + D-Glucose 1-phosphate + H+ -> DTDPglucose + Diphosphate in the cytosol. Glucose-1-phosphate thymidylyltransferase (EC 2.7.7.24), encoded by WP_080146730.1.
- DTDPglucose -> DTDP-4-dehydro-6-deoxy-D-glucose + H2O in the cytosol. DTDPglucose 4,6-dehydratase (EC 4.2.1.46), encoded by WP_080146728.1.
- DTDP-4-dehydro-6-deoxy-D-glucose -> DTDP-4-dehydro-6-deoxy-L-mannose in the cytosol. DTDP-4-dehydrorhamnose 3,5-epimerase (EC 5.1.3.13), encoded by WP_080146729.1.
- DTDP-4-dehydro-6-deoxy-L-mannose + H+ + NADPH -> DTDP-L-rhamnose + NADP+ in the cytosol. DTDP-4-dehydrorhamnose reductase (EC 1.1.1.133), encoded by WP_080146727.1.
- DTDP-L-rhamnose + Undecaprenyl diphosphate galactose -> DTDP + H+ + Undecaprenyl diphosphate galactose-rhamnose in the cytosol. Rhamnosyl transferase, no gene assigned.
- GDP-D-mannose + Undecaprenyl diphosphate galactose-rhamnose -> GDP + H+ + Undecaprenyl diphosphate galactose-rhamnose-mannose in the cytosol. Mannosyl transferase, no gene assigned.
- D-Glucose 1-phosphate + H+ + UTP -> Diphosphate + UDPglucose in the cytosol. UTP-glucose-1-phosphate uridylyltransferase (irreversible) (EC 2.7.7.9), encoded by WP_080145700.1.
- H2O + 2 NAD+ + UDPglucose -> 3 H+ + 2 NADH + UDP-D-glucuronate in the cytosol. UDPglucose 6-dehydrogenase (EC 1.1.1.22), encoded by WP_080146719.1.
- D-Fructose 6-phosphate + L-Glutamine -> D-Glucosamine 6-phosphate + L-Glutamate in the cytosol. Glutamine-fructose-6-phosphate transaminase (EC 2.6.1.16), encoded by WP_080147108.1.
- D-Glucosamine 1-phosphate <-> D-Glucosamine 6-phosphate in the cytosol. Phosphoglucosamine mutase (EC 5.4.2.10), encoded by WP_080145681.1.
- D-Glutamate <-> L-Glutamate in the cytosol. Glutamate racemase (EC 5.1.1.3), encoded by WP_080146854.1.
- GDP + H+ + D-Mannose 1-phosphate -> GDP-D-mannose + Phosphate in the cytosol. Mannose-1-phosphate guanylyltransferase (GDP) (EC 2.7.7.22), no gene assigned.
- H2O + 1D-myo-Inositol 1-phosphate -> Myo-Inositol + Phosphate in the cytosol. Myo-inositol 1-phosphatase (EC 3.1.3.25), encoded by WP_080146241.1.
- 2 Undecaprenyl-diphospho-N-acetylmuramoyl-(N-acetylglucosamine)-L-ala-D-glu-meso-2,6-diaminopimeloyl-D-ala-D-ala -> 2 H+ + Two linked disacharide pentapeptide murein units (uncrosslinked, middle of chain) + 2 Undecaprenyl diphosphate in the extracellular space. Murein polymerizing transglycosylase, encoded by WP_080146413.1.
- Two linked disacharide pentapeptide murein units (uncrosslinked, middle of chain) -> D-Alanine + Two disacharide linked murein units, pentapeptide crosslinked tetrapeptide (A2pm->D-ala) (middle of chain) in the extracellular space. Murein crosslinking transpeptidase 1A:(A2pm->D-ala) (periplasm), encoded by WP_080146413.1.
- Two linked disacharide pentapeptide murein units (uncrosslinked, middle of chain) -> D-Alanyl-D-alanine + Two disacharide linked murein units, pentapeptide corsslinked tripeptide (A2pm->A2pm) (middle of chain) in the extracellular space. Murein crosslinking transpeptidase 1B:(A2pm->A2pm) (periplasm), encoded by WP_080146413.1.
- Two linked disacharide pentapeptide murein units (uncrosslinked, middle of chain) + Undecaprenyl-diphospho-N-acetylmuramoyl-(N-acetylglucosamine)-L-ala-D-glu-meso-2,6-diaminopimeloyl-D-ala-D-ala -> H+ + Three linked disacharide pentapeptide murein units (uncrosslinked, middle of chain) + Undecaprenyl diphosphate in the extracellular space. Murein polymerizing transglycosylase 2 (three linked units), encoded by WP_080146413.1.
- Three linked disacharide pentapeptide murein units (uncrosslinked, middle of chain) -> 2 D-Alanine + Three disacharide linked murein units (pentapeptide crosslinked tetrapeptide (A2pm->D-ala) tetrapeptide corsslinked tetrapeptide (A2pm->D-ala)) (middle of chain) in the extracellular space. Murein crosslinking transpeptidase 1A:(A2pm->D-ala) (periplasm), encoded by WP_080146413.1.
- H2O + Undecaprenyl diphosphate -> H+ + Phosphate + Undecaprenyl phosphate in the extracellular space. Undecaprenyl-diphosphatase (periplasm), encoded by WP_080145455.1.
- H2O + Undecaprenyl diphosphate -> H+ + Phosphate + Undecaprenyl phosphate in the cytosol. Undecaprenyl-diphosphatase, encoded by WP_080145455.1.
- 2 H+ + Undecaprenyl phosphate + UDPgalactose -> UMP + Undecaprenyl diphosphate galactose in the cytosol. Undecaprenol-phosphate galactosephosphotransferase, no gene assigned.

Subsystem: Cell Envelope Biosynthesis